Phospholipid metabolism in Pasteurella dagmatis ATCC 43325

Class: Lipid metabolism. Proteins placed by automatic annotation (unreviewed entries).

Member: acyl phosphate:glycerol-3-phosphate acyltransferase (EC 2.3.1.275). Genes: plsY (HMPREF0621_0032, C9PM08)
  an acyl phosphate + sn-glycerol 3-phosphate = a 1-acyl-sn-glycero-3-phosphate + phosphate [RHEA:34075]
Member: phosphate acyltransferase (EC 2.3.1.274). Genes: plsX (HMPREF0621_0183, C9PMF9)
  a fatty acyl-[ACP] + phosphate = an acyl phosphate + holo-[ACP] [RHEA:42292]
